One subsystem of phaeogem Chrysoparadoxa australica, a genome-scale metabolic model of Chrysoparadoxa australica: 3 reactions and 15 genes.

reaction | equation | compartment | EC | gene rule | PMID
Protoporphyrin ferro-lyase | protoheme + 2 H+ <=> protoporphyrin IX + Fe2+ | cytosol | - | (C_australica_Contig_2375_1_3) or (C_australica_Contig_242_9_14) or (C_australica_Contig_955_3_1) or (C_australica_Contig_2375_1_3 and C_australica_Contig_955_3_1) or (C_australica_Contig_143_18_1) | -
Uroporphyrinogen-III carboxy-lyase | uroporphyrinogen-III + 4 H+ => coproporphyrinogen III + 4 CO2 | cytosol | - | (C_australica_Contig_14_12_1) or (C_australica_Contig_402_10_3) or (C_australica_Contig_153_20_1) or (C_australica_Contig_11174_1_1 and C_australica_Contig_7008_1_1 and C_australica_Contig_5690_3_1) or (C_australica_Contig_153_20_1 and C_australica_Contig_5894_2_1) or (C_australica_Contig_7008_1_1) or (C_australica_Contig_5690_3_1) or (C_australica_Contig_11174_1_1) or (C_australica_Contig_203_5_1) | -
coproporphyrinogen dehydrogenase | 2 S-adenosyl-L-methionine + coproporphyrinogen III => protoporphyrinogen IX + 2 CO2 + 2 L-methionine + 2 5'-deoxyadenosine | cytosol | - | (C_australica_Contig_5894_1_1) or (C_australica_Contig_21978_1_1) or (C_australica_Contig_5385_1_1) | -

Genes: C_australica_Contig_5894_1_1, C_australica_Contig_21978_1_1, C_australica_Contig_5385_1_1, C_australica_Contig_2375_1_3, C_australica_Contig_242_9_14, C_australica_Contig_955_3_1, C_australica_Contig_143_18_1, C_australica_Contig_14_12_1, C_australica_Contig_402_10_3, C_australica_Contig_153_20_1, C_australica_Contig_11174_1_1, C_australica_Contig_7008_1_1, C_australica_Contig_5690_3_1, C_australica_Contig_5894_2_1, C_australica_Contig_203_5_1

Subsystem: heme b biosynthesis II (oxygen-independent)